Organism: Rhizoctonia solani AG-1 IB. Proteins placed by automatic annotation (unreviewed entries).

Sub-pathway: L-valine from pyruvate
Step 1 of 4: acetolactate synthase (EC 2.2.1.6). Genes: RSOLAG1IB_03582 (A0A0B7FS05)
  2 pyruvate + H(+) = (2S)-2-acetolactate + CO2 [RHEA:25249]
Step 2 of 4: ketol-acid reductoisomerase (NADP(+)) (EC 1.1.1.86); ketol-acid reductoisomerase [NAD(P)(+)] (EC 1.1.1.383). Genes: RSOLAG1IB_01346 (A0A0B7FBA9)
  (2R)-2,3-dihydroxy-3-methylbutanoate + NADP(+) = (2S)-2-acetolactate + NADPH + H(+) [RHEA:22068]
  (2R,3R)-2,3-dihydroxy-3-methylpentanoate + NADP(+) = (S)-2-ethyl-2-hydroxy-3-oxobutanoate + NADPH + H(+) [RHEA:13493]
Step 3 of 4: dihydroxy-acid dehydratase (EC 4.2.1.9). Genes: ilvD (RSOLAG1IB_07306, A0A0B7FEX7), RSOLAG1IB_04903 (A0A0B7G264)
  (2R)-2,3-dihydroxy-3-methylbutanoate = 3-methyl-2-oxobutanoate + H2O [RHEA:24809]
  (2R,3R)-2,3-dihydroxy-3-methylpentanoate = (S)-3-methyl-2-oxopentanoate + H2O [RHEA:27694]

Not placed at a step:
Other members. Genes: ILV6 (RSOLAG1IB_10082, A0A0B7FXA9)

Pathway: L-valine biosynthesis (amino-acid biosynthesis) in Rhizoctonia solani AG-1 IB.
